Proteasome - Sitophilus oryzae (rice weevil)
KEGG pathway soy03050
Organism: Sitophilus oryzae (rice weevil) (Eukaryotes > Animals > Insects > Coleoptera)
The steps and any description are KEGG's general ones. This genome's genes are matched to them by orthology.
Class: Genetic Information Processing > Folding, sorting and degradation

[Genes]
- Rpn3 (115875391): probable 26S proteasome non-ATPase regulatory subunit 3 [K03033]
- 115874046: 26S proteasome non-ATPase regulatory subunit 9 [K06693]
- Rpn5 (115879284): 26S proteasome non-ATPase regulatory subunit 12 [K03035]
- Rpn6 (115885571): 26S proteasome non-ATPase regulatory subunit 11 [K03036]
- 115885805: 26S proteasome non-ATPase regulatory subunit 6-like [K03037]
- Rpn7 (115891664): 26S proteasome non-ATPase regulatory subunit 6 [K03037]
- Rpn8 (115880509): 26S proteasome non-ATPase regulatory subunit 7 [K03038]
- Rpn9 (115877081): 26S proteasome non-ATPase regulatory subunit 13 [K03039]
- Rpn11 (115879093): 26S proteasome non-ATPase regulatory subunit 14 [K03030]
- 115874694: 26S proteasome non-ATPase regulatory subunit 8-like [K03031]
- Rpn10 (115881372): 26S proteasome non-ATPase regulatory subunit 4 [K03029]
- 115874333: 26S proteasome non-ATPase regulatory subunit 2-like [K03028]
- Rpn1 (115876871): 26S proteasome non-ATPase regulatory subunit 2 [K03028]
- Rpn2 (115876318): 26S proteasome non-ATPase regulatory subunit 1 [K03032]
- 115888023: proteasomal ubiquitin receptor ADRM1 homolog [K06691]
- Rpt1 (115885825): 26S proteasome regulatory subunit 7 [K03061]
- Rpt2 (115890615): 26S proteasome regulatory subunit 4 [K03062]
- Rpt6 (115885588): 26S proteasome regulatory subunit 8 isoform X1 [K03066]
- Rpt4 (115877894): 26S proteasome regulatory subunit 10B [K03064]
- Rpt5 (115880343): 26S proteasome regulatory subunit 6A-B [K03065]
- Rpt3 (115891487): 26S proteasome regulatory subunit 6B [K03063]
- REG (115886610): proteasome activator complex subunit 3 isoform X1 [K06698]
- 115887273: proteasome activator complex subunit 4-like [K06699]
- 115883948: proteasome subunit alpha type-6-like [K02730; EC 3.4.25.1]
- Prosalpha2 (115877999): proteasome subunit alpha type-2 [K02726; EC 3.4.25.1]
- Prosalpha3 (115889399): proteasome subunit alpha type-4 [K02728; EC 3.4.25.1]
- 115874291: LOW QUALITY PROTEIN: proteasome subunit alpha type-7-1-like [K02731; EC 3.4.25.1]
- 115875377: proteasome subunit alpha type-7-1-like [K02731; EC 3.4.25.1]
- Prosalpha5 (115876533): proteasome subunit alpha type-5 [K02729; EC 3.4.25.1]
- Prosalpha6 (115882346): proteasome subunit alpha type-1 [K02725; EC 3.4.25.1]
- Prosalpha7 (115886360): proteasome subunit alpha type-3 [K02727; EC 3.4.25.1]
- Prosbeta1 (115889762): proteasome subunit beta type-6 [K02738; EC 3.4.25.1]
- Prosbeta2 (115881685): proteasome subunit beta type-7 [K02739; EC 3.4.25.1]
- Prosbeta3 (115881452): proteasome subunit beta type-3 [K02735; EC 3.4.25.1]
- 115889143: proteasome subunit beta type-2-like [K02734; EC 3.4.25.1]
- Prosbeta5 (115887321): proteasome subunit beta type-5 [K02737; EC 3.4.25.1]
- Prosbeta6 (115886460): proteasome subunit beta type-1 [K02732; EC 3.4.25.1]
- Prosbeta7 (115888067): proteasome subunit beta type-4 [K02736; EC 3.4.25.1]
- 115878233: proteasome inhibitor PI31 subunit-like [K06700]
- Pomp (115888116): proteasome maturation protein [K11599]
